1-deoxy-D-xylulose 5-phosphate biosynthesis in Allorhizobium borbori

Class: Metabolic intermediate biosynthesis. Proteins placed by automatic annotation (unreviewed entries).

Sub-pathway: 1-deoxy-D-xylulose 5-phosphate from D-glyceraldehyde 3-phosphate and pyruvate
Step 1 of 1: 1-deoxy-D-xylulose-5-phosphate synthase (EC 2.2.1.7). Genes: dxs (GGQ66_002904, A0A7W6K558)
  D-glyceraldehyde 3-phosphate + pyruvate + H(+) = 1-deoxy-D-xylulose 5-phosphate + CO2 [RHEA:12605]
